RNA processing > RNA modification > tRNA methylation > TRM7-TRM732/TRM734 tRNA cytidine/guanosine-methyltransferase complex > component TRM734
Helianthus annuus, MapMan bin assignment (PLAZA 5.0)

Identifier: 16.5.7.2.3
Parent bin: RNA processing > RNA modification > tRNA methylation > TRM7-TRM732/TRM734 tRNA cytidine/guanosine-methyltransferase complex

Genes assigned to this bin (1):
- HanXRQChr06g0167991
